Organism: Flavobacterium macacae. Proteins placed by automatic annotation (unreviewed entries).

Sub-pathway: heme O from protoheme
Step 1 of 1: heme o synthase (EC 2.5.1.141). Genes: cyoE (EG849_07945, A0A3P3WBN5)
  heme b + (2E,6E)-farnesyl diphosphate + H2O = Fe(II)-heme o + diphosphate [RHEA:28070]

Pathway: heme O biosynthesis (porphyrin-containing compound metabolism) in Flavobacterium macacae.
